Glycosylphosphatidylinositol-anchor biosynthesis in Heliornis fulica

Class: Glycolipid biosynthesis. Proteins placed by automatic annotation (unreviewed entries).

Member: phosphatidylinositol N-acetylglucosaminyltransferase (EC 2.4.1.198). Genes: Piga (HELFUL_R09151, A0A7L2ARG0)
  a 1,2-diacyl-sn-glycero-3-phospho-(1D-myo-inositol) + UDP-N-acetyl-alpha-D-glucosamine = a 6-(N-acetyl-alpha-D-glucosaminyl)-1-(1,2-diacyl-sn-glycero-3-phospho)-1D-myo-inositol + UDP + H(+) [RHEA:14789]
Other members. Genes: Pigu (HELFUL_R05550, A0A7L2ADI0), Pigk (HELFUL_R03116, A0A7L2AET8), Pigx (HELFUL_R10184, A0A7L2AGV7), Pign (HELFUL_R04266, A0A7L2AHB3), Pigh (HELFUL_R04213, A0A7L2AJ86), Pigf (HELFUL_R14172, A0A7L2ALH4), Pigm (HELFUL_R14258, A0A7L2AN43), Pigw (HELFUL_R06632, A0A7L2ASK2), Pigc (HELFUL_R02985, A0A7L2AWW6), Pigp (HELFUL_R05309, A0A7L2B140), Pigl (HELFUL_R00223, A0A7L2B6R5), Pigs (HELFUL_R13273, A0A7L2BB63)
